UMP biosynthesis via salvage pathway in Spiroplasma sabaudiense Ar-1343

Class: Pyrimidine metabolism. Proteins placed by automatic annotation (unreviewed entries).

Sub-pathway: UMP from uracil
Step 1 of 1: uracil phosphoribosyltransferase (EC 2.4.2.9). Genes: upp (SSABA_v1c00460, W6A8G7)
  UMP + diphosphate = 5-phospho-alpha-D-ribose 1-diphosphate + uracil [RHEA:13017]

Sub-pathway: UMP from uridine
Step 1 of 1: uridine/cytidine kinase (EC 2.7.1.48). Genes: udk (SSABA_v1c05350, W6AA51)
  cytidine + ATP = CMP + ADP + H(+) [RHEA:24674]
  uridine + ATP = UMP + ADP + H(+) [RHEA:16825]
